Organism: Zostera marina
Source: MapMan bin assignment (PLAZA 5.0)

Transducer (1):
Zosma03g36370

Modulator (5):
Zosma04g23610, Zosma01g40220, Zosma01g36820, Zosma05g26990, Zosma06g15850

MapMan bin: Phytohormone action > strigolactone > perception and signal transduction
Identifier: 11.9.2
Parent bin: Phytohormone action > strigolactone
Child terms with annotated genes: Phytohormone action > strigolactone > perception and signal transduction > signal transducer (MAX2) (1); Phytohormone action > strigolactone > perception and signal transduction > signal modulator (SMXL) (5)
